One subsystem of EMBL GEMs Riemerella columbipharyngis DSM 24015, a genome-scale metabolic model of Riemerella columbipharyngis DSM 24015: 21 reactions and 4 genes.
The model file names no subsystems; reactions are grouped by the subsystem or pathway that their identifiers have in BiGG, VMH, KEGG or MetaCyc, so a group may be only a fragment of its pathway.

1. 2-oxobutanoate transport via diffusion (extracellular to periplasm)
   2-Oxobutanoate [extracellular space] ⇌ 2-Oxobutanoate [periplasm]
   Genes: WP_092736011.1

2. 3OXOADPt LPAREN ex RPAREN
   3-Oxoadipate [extracellular space] ⇌ 3-Oxoadipate [periplasm]

3. 4-hydroxybenzaldehyde transport via diffusion (extracellular to periplasm)
   4-Hydroxybenzaldehyde [extracellular space] ⇌ 4-Hydroxybenzaldehyde [periplasm]
   Genes: WP_092736011.1

4. Adenosine transport via diffusion (extracellular to periplasm)
   Adenosine [extracellular space] ⇌ Adenosine [periplasm]

5. Arsenate transporter (extracellular to periplasm)
   Arsenate [extracellular space] ⇌ Arsenate [periplasm]
   Genes: WP_092736011.1

6. Deoxyadenosine transport via diffusion (extracellular to periplasm)
   Deoxyadenosine [extracellular space] ⇌ Deoxyadenosine [periplasm]

7. Deoxycytidine transport via diffusion (extracellular to periplasm)
   Deoxycytidine [extracellular space] ⇌ Deoxycytidine [periplasm]

8. Deoxyuridine transport via diffusion (extracellular to periplasm)
   Deoxyuridine [extracellular space] ⇌ Deoxyuridine [periplasm]

9. Fe-enterobactin transport via ton system (extracellular)
   Fe-enterobactin [extracellular space] + H+ [periplasm] → H+ [cytosol] + Fe-enterobactin [periplasm]

10. Ferrioxamine E fe transport via diffusion extracellular to periplasm
   Ferrioxamine-E-fe [extracellular space] ⇌ Ferrioxamine-E-fe [periplasm]

11. Guanine transport via diffusion (extracellular to periplasm)
   Guanine [extracellular space] ⇌ Guanine [periplasm]
   Genes: WP_092736011.1

12. Isobutyrate transport via diffusion (extracellular to periplasm)
   Isobutyrate [extracellular space] ⇌ Isobutyrate [periplasm]
   Genes: WP_092736011.1

13. Inosine transport via diffusion (extracellular to periplasm)
   Inosine [extracellular space] ⇌ Inosine [periplasm]

14. KDO(2)-lipid IV A transport via vector (periplasm to extracellular)
   KDO(2)-lipid IV(A) [periplasm] → KDO(2)-lipid IV(A) [extracellular space]

15. Protoheme transport irreversible out via diffusion (periplasm to extracellular)
   Protoheme [periplasm] → Protoheme [extracellular space]

16. Toluene  outer membrane porin transport
   Toluene [extracellular space] ⇌ Toluene [periplasm]
   Genes: WP_092736011.1

17. Uridine transport via diffusion (extracellular to periplasm)
   Uridine [extracellular space] ⇌ Uridine [periplasm]

18. Novobiocin transport via diffusion (extracellular to periplasm)
   Novobiocin [extracellular space] ⇌ Novobiocin [periplasm]
   Genes: none (spontaneous)

19. Novobiocin transport via TolC system
   H+ [periplasm] + Novobiocin [periplasm] → H+ [cytosol] + Novobiocin [extracellular space]
   Genes: WP_092735488.1 and WP_092735489.1 and WP_092737140.1

20. Rifampin transport via diffusion (extracellular to periplasm)
   Rifampin [extracellular space] ⇌ Rifampin [periplasm]
   Genes: none (spontaneous)

21. Rifampin transport via TolC system
   H+ [periplasm] + Rifampin [periplasm] → H+ [cytosol] + Rifampin [extracellular space]
   Genes: WP_092735488.1 and WP_092735489.1 and WP_092737140.1

Subsystem: Transport, Outer Membrane